Organism: Bifidobacterium apousia. Proteins placed by automatic annotation (unreviewed entries).

Other members. Genes: mtnN (FPK30_01625, A0A556R5M5)

Pathway: L-methionine biosynthesis via salvage pathway (amino-acid biosynthesis) in Bifidobacterium apousia.
